ALOX12B
Organism: Homo sapiens
Evidence: text mining, prediction, high-throughput screens or automatic expansion of pathway diagrams; not curated as such by hand
Identifier: O75342
Protein name: Arachidonate 12-lipoxygenase, 12R-type

Text-mined or predicted regulation:
Transcription factors without a cited paper, each regulates transcription of ALOX12B: CEBPA, CTCF, ETS1, HNF4A, STAT1, TFAP2C [PAZAR, DoRothEA confidence D]